Mroh6
Organism: Rattus norvegicus (translated from human by orthology)
Evidence: text mining, prediction, high-throughput screens or automatic expansion of pathway diagrams; not curated as such by hand
Identifier: F1M3X5

Text-mined or predicted regulation:
1. Transcription factors without a cited paper, each regulates transcription of Mroh6: A0A8I5ZMQ8, Egr1, Fos, Tfap2c [PAZAR, DoRothEA confidence D]; E2f6, Foxp2, Neurod1 [ReMap, DoRothEA confidence D]